Caffeine metabolism in Phytophthora infestans (strain T30-4)
Subsystem of Path2Models BMID000000140564, a genome-scale metabolic model of Phytophthora infestans (strain T30-4). It holds 6 reactions and 3 genes.
The model assigns no subsystems; reactions are grouped by the KEGG pathway of their KEGG reaction, so a group may be only a fragment of its pathway. Arrows are two-way because the pipeline did not curate directions.

1. 1-methylxanthine:oxygen oxidoreductase (MNXR57964_i), EC 1.17.3.2
   hydrogen peroxide + 1-methyluric acid <-> 1-methyl-7H-xanthine + H2O + dioxygen  (intracellular)
   Genes: PITG_02284

2. R07981 (MNXR60597_i), EC 1.7.3.3
   2 H2O + 1,3,7-trimethyluric acid + dioxygen <-> CO(2) + hydrogen peroxide + 3,6,8-Trimethylallantoin  (intracellular)
   Genes: PITG_18435 or PITG_18437

3. 3,7-dimethylxanthine:oxygen oxidoreductase (MNXR60596_i), EC 1.17.3.2
   H2O + dioxygen + theobromine <-> hydrogen peroxide + 3,7-dimethyluric acid  (intracellular)
   Genes: PITG_02284

4. 7-methylxanthine:oxygen oxidoreductase (MNXR17728_i), EC 1.17.3.2
   H2O + dioxygen + 7-methylxanthine <-> hydrogen peroxide + 7-methylurate  (intracellular)
   Genes: PITG_02284

5. 1,7-dimethylxanthine:oxygen oxidoreductase (MNXR60595_i), EC 1.17.3.2
   H2O + dioxygen + 1,7-dimethylxanthine <-> hydrogen peroxide + 1,7-dimethyluric acid  (intracellular)
   Genes: PITG_02284

6. R07945 (MNXR60582_i), EC 1.14.14.1
   1,7-dimethylxanthine <-> 1,7-dimethyluric acid  (intracellular)
   Genes: PITG_02284

Genes: PITG_02284, PITG_18435, PITG_18437